Bacterial chemotaxis - Nostocales cyanobacterium HT-58-2
KEGG pathway ncn02030
Organism: Nostocales cyanobacterium HT-58-2 (Prokaryotes > Bacteria > Cyanobacteriota > unclassified Nostocales)
Genes are placed on KEGG's reference pathway by orthology. The organism may not use every step.
Class: Cellular Processes > Cell motility

Chemotaxis is the process by which cells sense chemical gradients in their environment and then move towards more favorable conditions. In chemotaxis, events at the receptors control autophosphorylation of the CheA histidine kinase, and the phosphohistidine is the substrate for the response regulator CheY, which catalyzes the transfer of the phosphoryl group to a conserved aspartate. The resulting CheY-P can interact with the switch mechanism in the motor. This interaction causes a change in behavior, such as in direction or speed of rotation of flagella.

[Interactions and regulation (reference wiring, genes placed by orthology)]
* BZZ01_17785 [cheA] activates BZZ01_10840 [cheB]/BZZ01_17780 [cheB]/BZZ01_26845 [cheB] by phosphorylation.

[Genes]
* BZZ01_17785: hybrid sensor histidine kinase/response regulator [K03407; EC 2.7.13.3]
* BZZ01_17795: chemotaxis protein CheW [K03408]
* BZZ01_27345: chemotaxis protein CheW [K03408]
* BZZ01_10840: chemotaxis protein CheB [K03412; EC 3.1.1.61, 3.5.1.44]
* BZZ01_17780: chemotaxis response regulator protein-glutamate methylesterase [K03412; EC 3.1.1.61, 3.5.1.44]
* BZZ01_26845: chemotaxis protein CheB [K03412; EC 3.1.1.61, 3.5.1.44]
* BZZ01_01915: chemotaxis protein CheR [K00575; EC 2.1.1.80]
* BZZ01_13860: chemotaxis protein CheR [K00575; EC 2.1.1.80]
* BZZ01_26840: chemotaxis protein CheR [K00575; EC 2.1.1.80]
